ecModel_batch_curated (Yeast-Species-GEMs, ec_Kluyveromyces_marxianus_GEM): Butanoate metabolism
Organism: Kluyveromyces marxianus
17 reactions and 8 genes.

1. 2-aceto-2-hydroxybutanoate synthase (arm) (arm_r_0016)
   2-oxobutanoate + H+ + pyruvate -> pmet_r_0016  (mitochondrion)
   Genes: (ILV6 [W0T8S2_KLUMD] and ILV2 [W0T7M0_KLUMD]) or ILV2 [W0T7M0_KLUMD]

2. 2-aceto-2-hydroxybutanoate synthase (No1) (r_0016No1)
   pmet_r_0016 [mitochondrion] + 1.7253e-05 prot_W0T7M0 [cytoplasm] + 1.7253e-05 prot_W0T8S2 [cytoplasm] -> (S)-2-acetyl-2-hydroxybutanoate [mitochondrion] + CO2 [mitochondrion]
   Genes: ILV6 [W0T8S2_KLUMD] and ILV2 [W0T7M0_KLUMD]

3. 2-aceto-2-hydroxybutanoate synthase (No2) (r_0016No2)
   pmet_r_0016 [mitochondrion] + 1.7253e-05 prot_W0T7M0 [cytoplasm] -> (S)-2-acetyl-2-hydroxybutanoate [mitochondrion] + CO2 [mitochondrion]
   Genes: ILV2 [W0T7M0_KLUMD]

4. acetolactate synthase (arm) (arm_r_0097)
   H+ + 2 pyruvate -> pmet_r_0097  (mitochondrion)
   Genes: (ILV6 [W0T8S2_KLUMD] and ILV2 [W0T7M0_KLUMD]) or ILV2 [W0T7M0_KLUMD]

5. acetolactate synthase (No1) (r_0097No1)
   3.4507e-05 prot_W0T7M0 [cytoplasm] + 3.4507e-05 prot_W0T8S2 [cytoplasm] + pmet_r_0097 [mitochondrion] -> 2-acetyllactic acid [mitochondrion] + CO2 [mitochondrion]
   Genes: ILV6 [W0T8S2_KLUMD] and ILV2 [W0T7M0_KLUMD]

6. acetolactate synthase (No2) (r_0097No2)
   3.4507e-05 prot_W0T7M0 [cytoplasm] + pmet_r_0097 [mitochondrion] -> 2-acetyllactic acid [mitochondrion] + CO2 [mitochondrion]
   Genes: ILV2 [W0T7M0_KLUMD]

7. (R,R)-butanediol dehydrogenase (r_0003), EC 1.1.1.4
   (R,R)-2,3-butanediol + NAD -> (R)-acetoin + H+ + NADH  (cytoplasm)
   Genes: BDH1 [YAL060W]

8. (R,R)-butanediol dehydrogenase (reversible) (r_0003_REV), EC 1.1.1.4
   (R)-acetoin + H+ + NADH -> (R,R)-2,3-butanediol + NAD  (cytoplasm)
   Genes: BDH1 [YAL060W]

9. 4-aminobutyrate transaminase (r_0068), EC 2.6.1.19
   2-oxoglutarate + gamma-aminobutyrate -> L-glutamate + succinic semialdehyde  (cytoplasm)
   Genes: UGA1 [W0T9B9_KLUMD]

10. glutamate decarboxylase (No1) (r_0469No1)
   H+ + L-glutamate + 4.6874e-06 prot_W0TAN7 -> CO2 + gamma-aminobutyrate  (cytoplasm)
   Genes: GAD1 [W0TAN7_KLUMD]

11. succinate-semialdehyde dehydrogenase (NADP) (No1) (r_1023No1)
   H2O + NADP(+) + succinic semialdehyde + 1.2291e-05 prot_W0TF38 -> 2 H+ + NADPH + succinate  (cytoplasm)
   Genes: UGA2 [W0TF38_KLUMD]

12. acetyl-CoA C-acetyltransferase (r_0103), EC 2.3.1.9
   2 acetyl-CoA -> acetoacetyl-CoA + CoA  (cytoplasm)
   Genes: ERG10 [W0THR7_KLUMD]

13. acetyl-CoA C-acetyltransferase (reversible) (r_0103_REV), EC 2.3.1.9
   acetoacetyl-CoA + CoA -> 2 acetyl-CoA  (cytoplasm)
   Genes: ERG10 [W0THR7_KLUMD]

14. hydroxymethylglutaryl CoA synthase (No1) (r_0559No1)
   acetoacetyl-CoA + acetyl-CoA + H2O + 8.33334e-06 prot_W0TFZ8 -> 3-hydroxy-3-methylglutaryl-CoA + CoA + H+  (cytoplasm)
   Genes: ERG13 [W0TFZ8_KLUMD]

15. acetyl-CoA C-acetyltransferase (r_0104), EC 2.3.1.9
   2 acetyl-CoA -> acetoacetyl-CoA + CoA  (mitochondrion)
   Genes: ERG10 [W0THR7_KLUMD]

16. acetyl-CoA C-acetyltransferase (reversible) (r_0104_REV), EC 2.3.1.9
   acetoacetyl-CoA + CoA -> 2 acetyl-CoA  (mitochondrion)
   Genes: ERG10 [W0THR7_KLUMD]

17. hydroxymethylglutaryl CoA synthase (No1) (r_0560No1)
   acetoacetyl-CoA [mitochondrion] + acetyl-CoA [mitochondrion] + H2O [mitochondrion] + 8.33334e-06 prot_W0TFZ8 [cytoplasm] -> 3-hydroxy-3-methylglutaryl-CoA [mitochondrion] + CoA [mitochondrion] + H+ [mitochondrion]
   Genes: ERG13 [W0TFZ8_KLUMD]